Integrated stress response (ISR) signaling pathway - Fictibacillus phosphorivorans
KEGG pathway fpn04156
Organism: Fictibacillus phosphorivorans (Prokaryotes > Bacteria > Bacilli > Fictibacillus)
The steps and any description are KEGG's general ones. This genome's genes are matched to them by orthology.
Class: Cellular Processes > Cell growth and death

Genes:
  ABE65_000330: tRNA-Met [K14230]
  ABE65_002740: tRNA-Met [K14230]
  ABE65_002985: tRNA-Met [K14230]
  ABE65_014170: tRNA-Met [K14230]
  ABE65_014180: tRNA-Met [K14230]
  dnaK (ABE65_014445): molecular chaperone DnaK [K04043]
  groEL (ABE65_002815): molecular chaperone GroEL [K04077; EC 5.6.1.7]
